CDP-diacylglycerol biosynthesis in Hyphomonas jannaschiana VP2

Class: Phospholipid metabolism. Proteins placed by automatic annotation (unreviewed entries).

Sub-pathway: CDP-diacylglycerol from sn-glycerol 3-phosphate
Step 3 of 3: phosphatidate cytidylyltransferase (EC 2.7.7.41). Genes: HJA_14040 (A0A059F8U8)
  a 1,2-diacyl-sn-glycero-3-phosphate + CTP + H(+) = a CDP-1,2-diacyl-sn-glycerol + diphosphate [RHEA:16229]
